# Cell cycle organisation > mitosis and meiosis > meiotic recombination > meiotic double strand break initiation > meiotic topoisomerase-VI complex

Organism: Beta vulgaris
Source: MapMan bin assignment (PLAZA 5.0)

Cell cycle organisation > mitosis and meiosis > meiotic recombination > meiotic double strand break initiation > meiotic topoisomerase-VI complex > component b/MTOP6b (1):
EL10Ac6g13691

Cell cycle organisation > mitosis and meiosis > meiotic recombination > meiotic double strand break initiation > meiotic topoisomerase-VI complex > accessory component MIDGET (1):
EL10Ac3g05132

Cell cycle organisation > mitosis and meiosis > meiotic recombination > meiotic double strand break initiation > meiotic topoisomerase-VI complex > accessory component RHL1 (1):
EL10Ac8g19478

Identifier: 13.3.5.2.1
Parent bin: Cell cycle organisation > mitosis and meiosis > meiotic recombination > meiotic double strand break initiation
Child terms with annotated genes: Cell cycle organisation > mitosis and meiosis > meiotic recombination > meiotic double strand break initiation > meiotic topoisomerase-VI complex > component b/MTOP6b (1); Cell cycle organisation > mitosis and meiosis > meiotic recombination > meiotic double strand break initiation > meiotic topoisomerase-VI complex > accessory component MIDGET (1); Cell cycle organisation > mitosis and meiosis > meiotic recombination > meiotic double strand break initiation > meiotic topoisomerase-VI complex > accessory component RHL1 (1)
